Organism: Salirhabdus euzebyi. Proteins placed by automatic annotation (unreviewed entries).

Sub-pathway: UMP from uracil
Step 1 of 1: uracil phosphoribosyltransferase (EC 2.4.2.9). Genes: upp (HNQ94_002395, A0A841Q6G3)
  UMP + diphosphate = 5-phospho-alpha-D-ribose 1-diphosphate + uracil [RHEA:13017]

Sub-pathway: UMP from uridine
Step 1 of 1: uridine/cytidine kinase (EC 2.7.1.48). Genes: udk (HNQ94_002839, A0A841Q7R4)
  uridine + ATP = UMP + ADP + H(+) [RHEA:16825]
  cytidine + ATP = CMP + ADP + H(+) [RHEA:24674]

Pathway: UMP biosynthesis via salvage pathway (pyrimidine metabolism) in Salirhabdus euzebyi.
